Glutathione metabolism in Chelativorans sp. BNC1
Subsystem of KBase model GCF_000014245.1, a genome-scale metabolic model of Chelativorans sp. BNC1. It holds 5 reactions and 10 genes.
The model file names no subsystems; reactions are grouped by the subsystem or pathway that their identifiers have in BiGG, VMH, KEGG or MetaCyc, so a group may be only a fragment of its pathway.

- ATP + Glycine + gamma-Glutamylcysteine -> ADP + Phosphate + GSH + H+ in the cytosol. gamma-L-Glutamyl-L-cysteine:glycine ligase (ADP-forming) (EC 6.3.2.3), encoded by MESO_RS19910.
- H2O + GSH <-> L-Glutamate + Cys-Gly in the cytosol. glutathione gamma-glutamylaminopeptidase (EC 2.3.2.2, 3.4.19.13), encoded by MESO_RS06975 and MESO_RS09400 and MESO_RS00790.
- ATP + L-Glutamate + L-Cysteine -> ADP + Phosphate + H+ + gamma-Glutamylcysteine in the cytosol. L-Glutamate:L-cysteine gamma-ligase (ADP-forming) (EC 6.3.2.2), encoded by MESO_RS03635.
- H2O + Cys-Gly <-> Glycine + L-Cysteine in the cytosol. L-cysteinylglycine dipeptidase (EC 3.4.11.1, 3.4.11.2, 3.4.11.23), encoded by MESO_RS09130 or MESO_RS10650 or MESO_RS06275 or MESO_RS21765.
- NADP + 2 GSH <-> NADPH + H+ + Oxidized glutathione in the cytosol. glutathione:NADP+ oxidoreductase (EC 1.6.4.2, 1.8.1.7), encoded by MESO_RS09165.

Genes: MESO_RS19910, MESO_RS03635, MESO_RS09130, MESO_RS10650, MESO_RS06275, MESO_RS21765, MESO_RS06975, MESO_RS09400, MESO_RS00790, MESO_RS09165